Glutathione metabolism - Octopus bimaculoides (California two-spot octopus)
KEGG pathway obi00480
Organism: Octopus bimaculoides (California two-spot octopus) (Eukaryotes > Animals > other Protostomes > Mollusks)
The steps and any description are KEGG's general ones. This genome's genes are matched to them by orthology.
Class: Metabolism > Metabolism of other amino acids

## Glutathione biosynthesis, glutamate => glutathione (module M00118, complete in this genome)
1) L-Glutamate => gamma-L-Glutamyl-L-cysteine. ATP + L-Glutamate + L-Cysteine <=> ADP + Orthophosphate + gamma-L-Glutamyl-L-cysteine (R00894, EC 6.3.2.2). Catalysed by glutamate---cysteine ligase catalytic subunit: 106880049, 106880052, 106880152, 106882435; glutamate---cysteine ligase regulatory subunit: 106872290.
2) gamma-L-Glutamyl-L-cysteine => Glutathione. ATP + gamma-L-Glutamyl-L-cysteine + Glycine <=> ADP + Orthophosphate + Glutathione (R00497, EC 6.3.2.3). Catalysed by glutathione synthase: 106868294.

## Further reactions
  gamma-L-Glutamyl-L-cysteine => L-Cysteine + 5-Oxoproline. gamma-L-Glutamyl-L-cysteine <=> 5-Oxoproline + L-Cysteine (R02743, EC 4.3.2.9). Catalysed by gamma-glutamylcyclotransferase: 106878407, 106882979.
  5-Oxoproline => L-Glutamate. ATP + 5-Oxoproline + 2 H2O <=> ADP + Orthophosphate + L-Glutamate (R00251, EC 3.5.2.9). Catalysed by 5-oxoprolinase (ATP-hydrolysing): 106867745.
  NADPH + Glutathione disulfide => NADP+ + Glutathione. 2 Glutathione + NADP+ <=> Glutathione disulfide + NADPH + H+ (R00115, EC 1.8.1.7). Catalysed by glutathione reductase (NADPH): 106877931.
  Glutathione => Glutathione disulfide. Hydrogen peroxide + 2 Glutathione <=> Glutathione disulfide + 2 H2O (R00274, EC 1.11.1.9). Catalysed by glutathione peroxidase: 106872621, 106879158, 106883784.
  Glutathione => Cys-Gly + L-Glutamate. Glutathione + H2O <=> Cys-Gly + L-Glutamate (R00494, EC 3.4.19.13). Catalysed by gamma-glutamyltranspeptidase / glutathione hydrolase / leukotriene-C4 hydrolase: 106869841, 106880170, 106880787.
  Cys-Gly => Glycine + L-Cysteine. Cys-Gly + H2O <=> L-Cysteine + Glycine (R00899, EC 3.4.11.1, 3.4.11.2). Catalysed by leucyl aminopeptidase: 106874439; aminopeptidase N: 106873725, 106875600, 106877840; cytosol aminopeptidase: 106876828.
  Glutathione + L-Amino acid => (5-L-Glutamyl)-L-amino acid + Cys-Gly. Glutathione + L-Amino acid <=> Cys-Gly + (5-L-Glutamyl)-L-amino acid (R01262, EC 2.3.2.2). Catalysed by gamma-glutamyltranspeptidase / glutathione hydrolase / leukotriene-C4 hydrolase: 106869841, 106880170, 106880787.
  (5-L-Glutamyl)-L-amino acid <=> 5-Oxoproline + L-Amino acid (R03749, EC 4.3.2.9). Catalysed by gamma-glutamylcyclotransferase: 106878407, 106882979.
  Glutathione => Glutathione disulfide. Insulin + 2 Glutathione <=> Reduced insulin + Glutathione disulfide (R02824, EC 1.8.4.2). Catalysed by protein-disulfide reductase (glutathione): 106868638.
  Glutathione => Glutathione disulfide. Lipid hydroperoxide + 2 Glutathione <=> Lipid + Glutathione disulfide + 2 H2O (R03167, EC 1.11.1.12). Catalysed by phospholipid-hydroperoxide glutathione peroxidase: 106869007, 106874999.
  RX + Glutathione => R-S-Glutathione. RX + Glutathione <=> Halide + R-S-Glutathione (R03522, EC 2.5.1.18). Catalysed by glutathione S-transferase: 106871406, 106876868, 106878224, 106881853, 106883195, 106883196, 106883696; prostaglandin-H2 D-isomerase / glutathione transferase: 106869767, 106869768, 106869769, 106869775, 106869776, 106869777, 106869778, 106869780, 106869781, 106869784, 106869786, 106870955, 106877285, 106877286, 106878678, 106878680, 106883247, 106883400; glutathione S-transferase kappa 1: 106876882.
  R-S-Glutathione => R-S-Cysteinylglycine + L-Glutamate. R-S-Glutathione + H2O <=> R-S-Cysteinylglycine + L-Glutamate (R03916, EC 2.3.2.2). Catalysed by gamma-glutamyltranspeptidase / glutathione hydrolase / leukotriene-C4 hydrolase: 106869841, 106880170, 106880787.
  R-S-Cysteinylglycine => S-Substituted L-cysteine + Glycine. R-S-Cysteinylglycine + H2O <=> S-Substituted L-cysteine + Glycine (R04951, EC 3.4.11.1, 3.4.11.2). Catalysed by leucyl aminopeptidase: 106874439; aminopeptidase N: 106873725, 106875600, 106877840; cytosol aminopeptidase: 106876828.
  S-Substituted L-cysteine + Acetyl-CoA => S-Substituted N-acetyl-L-cysteine. Acetyl-CoA + S-Substituted L-cysteine <=> CoA + S-Substituted N-acetyl-L-cysteine (R04950, EC 2.3.1.80). Catalysed by N-acetyltransferase 8: 106868182.
  Glutathione => Glutathione disulfide. Protein dithiol + Glutathione disulfide <=> Protein disulfide + 2 Glutathione (R03915, EC 1.8.4.2). Catalysed by protein-disulfide reductase (glutathione): 106868638.
  Glutathione <=> Cys-Gly + 5-Oxoproline (R11861, EC 4.3.2.7). Catalysed by glutathione-specific gamma-glutamylcyclotransferase: 106875716, 106882480.
  Glutathione => Glutathione disulfide. 2 Glutathione + ROOH <=> Glutathione disulfide + H2O + ROH (R12578, EC 1.11.1.27). Catalysed by peroxiredoxin 6: 106882799.
  Tryparedoxin => Tryparedoxin disulfide. 2'-Deoxyribonucleoside diphosphate + Tryparedoxin disulfide + H2O <=> Ribonucleoside diphosphate + Tryparedoxin (R08363, EC 1.17.4.1). Catalysed by ribonucleoside-diphosphate reductase subunit M1: 106875815; ribonucleoside-diphosphate reductase subunit M2: 106881801.
  Trypanothione => Trypanothione disulfide. 2'-Deoxyribonucleoside diphosphate + Trypanothione disulfide + H2O <=> Ribonucleoside diphosphate + Trypanothione (R08364, EC 1.17.4.1). Catalysed by ribonucleoside-diphosphate reductase subunit M1: 106875815; ribonucleoside-diphosphate reductase subunit M2: 106881801.
  NADP+ => NADPH. Isocitrate + NADP+ <=> 2-Oxoglutarate + CO2 + NADPH + H+ (R00267, EC 1.1.1.42). Catalysed by isocitrate dehydrogenase: 106872639, 106878809.
  NADP+ => NADPH. 6-Phospho-D-gluconate + NADP+ <=> D-Ribulose 5-phosphate + CO2 + NADPH + H+ (R01528, EC 1.1.1.44). Catalysed by 6-phosphogluconate dehydrogenase: 106876031.
  NADP+ => NADPH. beta-D-Glucose 6-phosphate + NADP+ <=> D-Glucono-1,5-lactone 6-phosphate + NADPH + H+ (R02736, EC 1.1.1.363, 1.1.1.49). Catalysed by glucose-6-phosphate 1-dehydrogenase: 106874526.
  L-Ornithine => Putrescine. L-Ornithine <=> Putrescine + CO2 (R00670, EC 4.1.1.17). Catalysed by ornithine decarboxylase: 106867256.
  Putrescine => Spermidine. S-Adenosylmethioninamine + Putrescine <=> 5'-Methylthioadenosine + Spermidine (R01920, EC 2.5.1.16). Catalysed by spermidine synthase: 106869074, 106870124, 106881342.
  Cadaverine => Aminopropylcadaverine. S-Adenosylmethioninamine + Cadaverine <=> 5'-Methylthioadenosine + Aminopropylcadaverine (R08359, EC 2.5.1.16). Catalysed by spermidine synthase: 106869074, 106870124, 106881342.

## Compounds on the reference map, across all species
NADPH; NADP+; Acetyl-CoA; L-Glutamate; Glycine; Glutathione; Ascorbate; L-Ornithine; L-Cysteine; Glutathione disulfide; Putrescine; L-Amino acid; Spermidine; gamma-L-Glutamyl-L-cysteine; Spermine; RX; Cys-Gly; Cadaverine; 5-Oxoproline; Trypanothione; R-S-Glutathione; Trypanothione disulfide; Bis-gamma-glutamylcystine; (5-L-Glutamyl)-L-amino acid; Dehydroascorbate; S-Substituted L-cysteine; S-Substituted N-acetyl-L-cysteine; R-S-Cysteinylglycine; Glutathionylspermidine; Glutathionylspermine; Bis(glutathionyl)spermine; Bis(glutathionyl)spermine disulfide; Aminopropylcadaverine; Glutathionylaminopropylcadaverine; Homotrypanothione; Homotrypanothione disulfide; Tryparedoxin; Tryparedoxin disulfide

## Modules complete in this genome
  Glutathione biosynthesis, glutamate => glutathione (M00118)

## Related pathways
  Arginine biosynthesis; Alanine, aspartate and glutamate metabolism; Cysteine and methionine metabolism; Taurine and hypotaurine metabolism
